S-adenosyl-L-methionine biosynthesis in Legionella feeleii

Class: Amino-acid biosynthesis. Proteins placed by automatic annotation (unreviewed entries).

Sub-pathway: S-adenosyl-L-methionine from L-methionine
Step 1 of 1: methionine adenosyltransferase (EC 2.5.1.6). Genes: metK (Lfee_2135, A0A0W0TL48)
  L-methionine + ATP + H2O = S-adenosyl-L-methionine + phosphate + diphosphate [RHEA:21080]
